Pathway: D-Amino acid metabolism - Mangrovibacter phragmitis
KEGG pathway mphg00470
Organism: Mangrovibacter phragmitis (Prokaryotes > Bacteria > Enterobacteria > Mangrovibacter)
Derived from the reference map by orthology, which does not show that the pathway is active here.
Class: Metabolism > Metabolism of other amino acids

[Reactions]
  D-Ornithine <=> 5-Amino-2-oxopentanoic acid. D-Ornithine + 2-Oxo acid <=> 5-Amino-2-oxopentanoic acid + D-Amino acid (R02459, EC 2.6.1.21). Catalysed by D-alanine transaminase: MPHASIOC01_002084.
  D-Arginine <=> 5-Guanidino-2-oxopentanoate. D-Arginine + 2-Oxo acid <=> 5-Guanidino-2-oxopentanoate + D-Amino acid (R02924, EC 2.6.1.21). Catalysed by D-alanine transaminase: MPHASIOC01_002084.
  L-Arginine <=> D-Arginine (R00567, EC 5.1.1.10). Catalysed by amino-acid racemase: MPHASIOC01_003252.
  L-Alanine <=> D-Alanine (R00401, EC 5.1.1.1). Catalysed by alanine racemase: dadX (MPHASIOC01_001468), alr (MPHASIOC01_005097).
  D-Alanine <=> Pyruvate. D-Alanine + 2-Oxoglutarate <=> Pyruvate + D-Glutamate (R01148, EC 2.6.1.21). Catalysed by D-alanine transaminase: MPHASIOC01_002084.
  D-Alanine => D-Alanyl-D-alanine. ATP + 2 D-Alanine <=> ADP + Orthophosphate + D-Alanyl-D-alanine (R01150, EC 6.3.2.4). Catalysed by D-alanine-D-alanine ligase: ddlA (MPHASIOC01_004210).
  D-Alanine <=> Pyruvate. D-Amino acid + Pyruvate <=> 2-Oxo acid + D-Alanine (R01344, EC 2.6.1.21). Catalysed by D-alanine transaminase: MPHASIOC01_002084.
  L-Glutamine <=> D-Glutamine (R00579, EC 5.1.1.10). Catalysed by amino-acid racemase: MPHASIOC01_003252.
  D-Glutamine => D-Glutamate. D-Glutamine + H2O <=> D-Glutamate + Ammonia (R01579, EC 3.5.1.2). Catalysed by glutaminase: glsB (MPHASIOC01_001200).
  D-Glutamate => UDP-N-acetylmuramoyl-L-alanyl-D-glutamate. ATP + UDP-N-acetylmuramoyl-L-alanine + D-Glutamate <=> ADP + Orthophosphate + UDP-N-acetylmuramoyl-L-alanyl-D-glutamate (R02783, EC 6.3.2.9). Catalysed by UDP-N-acetylmuramoylalanine--D-glutamate ligase: murD (MPHASIOC01_004517).
  N-Acetyl-D-glutamate <=> N-Acetyl-L-glutamate (R13097, EC 5.1.1.25). Catalysed by L-Ala-D/L-Glu epimerase / N-acetyl-D-glutamate racemase: ycjG (MPHASIOC01_001350).
  L-Glutamate <=> D-Glutamate (R00260, EC 5.1.1.3). Catalysed by glutamate racemase: murI (MPHASIOC01_005285).
  L-Serine <=> D-Serine (R00589, EC 5.1.1.10). Catalysed by amino-acid racemase: MPHASIOC01_003252.
  D-Serine <=> Pyruvate. D-Serine <=> Pyruvate + Ammonia (R00221, EC 4.3.1.18). Catalysed by D-serine dehydratase: MPHASIOC01_004712.
  L-Ornithine <=> D-Ornithine (R00672, EC 5.1.1.10). Catalysed by amino-acid racemase: MPHASIOC01_003252.
  D-Phenylalanine => Phenylpyruvate. D-Phenylalanine + H2O + Quinone <=> Phenylpyruvate + Ammonia + Hydroquinone (R01374, EC 1.4.5.1). Catalysed by D-amino-acid dehydrogenase: MPHASIOC01_001469.
  D-Phenylalanine <=> Phenylpyruvate. D-Phenylalanine + 2-Oxoglutarate <=> Phenylpyruvate + D-Glutamate (R01582, EC 2.6.1.21). Catalysed by D-alanine transaminase: MPHASIOC01_002084.
  L-Cysteine <=> D-Cysteine (R00903, EC 5.1.1.10). Catalysed by amino-acid racemase: MPHASIOC01_003252.
  D-Cysteine => Pyruvate. D-Cysteine + H2O <=> Hydrogen sulfide + Ammonia + Pyruvate (R01874, EC 4.4.1.15). Catalysed by D-cysteine desulfhydrase: dcyD (MPHASIOC01_001612).
  LL-2,6-Diaminoheptanedioate <=> meso-2,6-Diaminoheptanedioate (R02735, EC 5.1.1.7). Catalysed by diaminopimelate epimerase: dapF (MPHASIOC01_003141), dapF (MPHASIOC01_005236).
  meso-2,6-Diaminoheptanedioate => L-Lysine. meso-2,6-Diaminoheptanedioate <=> L-Lysine + CO2 (R00451, EC 4.1.1.20). Catalysed by diaminopimelate decarboxylase: lysA (MPHASIOC01_003250).
  L-Lysine <=> D-Lysine (R00460, EC 5.1.1.10). Catalysed by amino-acid racemase: MPHASIOC01_003252.
  D-Lysine => 6-Amino-2-oxohexanoate. D-Lysine + 2-Oxo acid <=> 6-Amino-2-oxohexanoate + D-Amino acid (R02851, EC 2.6.1.21). Catalysed by D-alanine transaminase: MPHASIOC01_002084.
